A KEGG organism pathway
Organism: Weissella coleopterorum (Prokaryotes > Bacteria > Bacilli > Weissella)
Derived from the reference map by orthology, which does not show that the pathway is active here.

Reactions
(S)-1-Pyrroline-5-carboxylate <=> L-Proline. L-Proline + NADP+ <=> (S)-1-Pyrroline-5-carboxylate + NADPH + H+ (R01251, EC 1.5.1.2). Catalysed by pyrroline-5-carboxylate reductase: G7084_02510.
(S)-1-Pyrroline-5-carboxylate <=> L-Proline. L-Proline + NAD+ <=> (S)-1-Pyrroline-5-carboxylate + NADH + H+ (R01248, EC 1.5.1.2). Catalysed by pyrroline-5-carboxylate reductase: G7084_02510.
Putrescine => N-Acetylputrescine. Acetyl-CoA + Putrescine <=> CoA + N-Acetylputrescine (R01154, EC 2.3.1.57). Catalysed by diamine N-acetyltransferase: G7084_04115.
Creatinine => N-Methylhydantoin. Creatinine + H2O <=> N-Methylhydantoin + Ammonia (R02922, EC 3.5.4.21). Catalysed by cytosine/creatinine deaminase: codA (G7084_06885).
L-1-Pyrroline-3-hydroxy-5-carboxylate => Hydroxyproline. Hydroxyproline + NAD+ <=> L-1-Pyrroline-3-hydroxy-5-carboxylate + NADH + H+ (R03291, EC 1.5.1.2). Catalysed by pyrroline-5-carboxylate reductase: G7084_02510.
L-1-Pyrroline-3-hydroxy-5-carboxylate => Hydroxyproline. Hydroxyproline + NADP+ <=> L-1-Pyrroline-3-hydroxy-5-carboxylate + NADPH + H+ (R03293, EC 1.5.1.2). Catalysed by pyrroline-5-carboxylate reductase: G7084_02510.

Name of this pathway: Arginine and proline metabolism - Weissella coleopterorum
KEGG pathway wco00330
Class: Metabolism > Amino acid metabolism
